# Taurine and hypotaurine metabolism - Spermophilus citellus (European ground squirrel)
KEGG pathway scil00430
Organism: Spermophilus citellus (European ground squirrel)
Derived from the reference map by orthology, which does not show that the pathway is active here.
Only part of this genome's gene assignments is listed here.
Class: Metabolism > Metabolism of other amino acids

Reactions:
  L-Cysteate => Taurine. L-Cysteate <=> Taurine + CO2 (R01682, EC 4.1.1.15). Catalysed by glutamate decarboxylase: GAD1 (308630741), GAD2 (308652071).
  Taurine => 5-L-Glutamyl-taurine. (5-L-Glutamyl)-peptide + Taurine <=> Peptide + 5-L-Glutamyl-taurine (R01687, EC 2.3.2.2). Catalysed by gamma-glutamyltranspeptidase / glutathione hydrolase / leukotriene-C4 hydrolase: GGT5 (308644470), GGT1 (308644493).
  3-Sulfino-L-alanine => Hypotaurine. 3-Sulfino-L-alanine <=> Hypotaurine + CO2 (R02466, EC 4.1.1.15). Catalysed by glutamate decarboxylase: GAD1, GAD2.
